Organism: Lactuca sativa
Source: MapMan bin assignment (PLAZA 5.0)

Genes assigned to this bin (4):
Lsat_1_v5_gn_4_105621, Lsat_1_v5_gn_5_18581, Lsat_1_v5_gn_6_69101, Lsat_1_v5_gn_7_29060

MapMan bin: Cell wall organisation > cell wall proteins > hydroxyproline-rich glycoprotein activities > arabinogalactan-protein activities > arabinogalactan protein glycosylation > hydroxyproline O-galactosyltransferase (GALT)
Identifier: 21.4.1.1.5.1
Parent bin: Cell wall organisation > cell wall proteins > hydroxyproline-rich glycoprotein activities > arabinogalactan-protein activities > arabinogalactan protein glycosylation
